Non-homologous end-joining - Pan troglodytes (chimpanzee)
KEGG pathway ptr03450
Organism: Pan troglodytes (chimpanzee) (Eukaryotes > Animals > Mammals > Primates)
The steps and any description are KEGG's general ones. This genome's genes are matched to them by orthology.
Class: Genetic Information Processing > Replication and repair

Nonhomologous end joining (NHEJ) eliminates DNA double-strand breaks (DSBs) by direct ligation. NHEJ involves binding of the KU heterodimer to double-stranded DNA ends, recruitment of DNA-PKcs (MRX complex in yeast), processing of ends, and recruitment of the DNA ligase IV (LIG4)-XRCC4 complex, which brings about ligation. A recent study shows that bacteria accomplish NHEJ using just two proteins (Ku and DNA ligase), whereas eukaryotes require many factors. NHEJ repairs DSBs at all stages of the cell cycle, bringing about the ligation of two DNA DSBs without the need for sequence homology, and so is error-prone.

Genes:
- XRCC6 (465902): X-ray repair cross-complementing protein 6 [K10884]
- XRCC5 (449614): X-ray repair cross-complementing protein 5 [K10885]
- DCLRE1C (450319): protein artemis isoform X1 [K10887; EC 3.1.-.-]
- DCLRE1CP1 (737738): uncharacterized protein DCLRE1CP1 isoform X2 [K10887; EC 3.1.-.-]
- 107966494: protein artemis-like [K10887; EC 3.1.-.-]
- PRKDC (464165): DNA-dependent protein kinase catalytic subunit isoform X2 [K06642; EC 2.7.11.1]
- POLL (450687): DNA polymerase lambda [K03512; EC 2.7.7.7, 4.2.99.-]
- POLM (737708): DNA-directed DNA/RNA polymerase mu isoform X12 [K03513; EC 2.7.7.7]
- DNTT (466167): DNA nucleotidylexotransferase isoform X2 [K00977; EC 2.7.7.31]
- LIG4 (452653): DNA ligase 4 isoform X1 [K10777; EC 6.5.1.1]
- XRCC4 (471491): DNA repair protein XRCC4 [K10886]
- NHEJ1 (742646): non-homologous end-joining factor 1 [K10980]
- RAD50 (107974853): DNA repair protein RAD50 isoform X1 [K10866; EC 3.6.-.-]
- MRE11 (737902): double-strand break repair protein MRE11 isoform X1 [K10865]
- FEN1 (451242): flap endonuclease 1 [K04799; EC 3.1.-.-]
